Pathway: Motor proteins - Paracoccidioides brasiliensis
KEGG pathway pbn04814
Organism: Paracoccidioides brasiliensis (Eukaryotes > Fungi > Ascomycetes > Eurotiomycetes)
The steps and any description are KEGG's general ones. This genome's genes are matched to them by orthology.
Class: Cellular Processes > Cell motility

Genes
  PADG_05568: dynein heavy chain, cytoplasmic [K10413]
  PADG_02469: uncharacterized protein [K10415]
  PADG_07316: uncharacterized protein [K10416]
  PADG_03895: dynein light chain, cytoplasmic [K10418]
  PADG_07920: uncharacterized protein [K04648]
  PADG_00943: uncharacterized protein [K10426]
  PADG_03474: uncharacterized protein [K10427]
  PADG_01505: actin-like protein [K16575]
  PADG_03551: uncharacterized protein [K10364]
  PADG_07756: F-actin-capping protein subunit beta [K10365]
  PADG_12412: uncharacterized protein [K16536]
  PADG_00128: tubulin alpha-2 chain [K07374]
  PADG_08413: tubulin alpha-1 chain [K07374]
  PADG_02900: tubulin beta chain [K07375]
  PADG_11375: tubulin gamma chain [K10389]
  PADG_06385: kinesin heavy chain [K10396; EC 5.6.1.3]
  PADG_00090: uncharacterized protein [K10392]
  PADG_08595: uncharacterized protein [K10398]
  PADG_04000: uncharacterized protein [K11498]
  PADG_04421: uncharacterized protein [K10401]
  PADG_07248: uncharacterized protein [K10405; EC 5.6.1.4]
  PADG_03021: myosin-1 [K10356]
  PADG_05892: uncharacterized protein [K10357]
  PADG_12281: myosin 1 [K10352]
  PADG_12077: actin [K10355]
  PADG_08615: uncharacterized protein [K17945]
